A KEGG organism pathway
Organism: Hyaena hyaena (striped hyena) (Eukaryotes > Animals > Mammals > Carnivora)
Projected from a reference pathway through KEGG orthologs, so not all of it need apply to this organism.

[Interactions and regulation (reference wiring, genes placed by orthology)]
Saccharin sodium anhydrous/Acesulfame potassium (NF)/Cyclamate activates the complex of TAS1R3 + TAS1R2.
The complex of TAS1R3 + TAS1R2 activates GNAT3/GNB3/GNG13.
GNAT3/GNB3/GNG13 activates PLCB1 group (PLCB1, PLCB4, PLCB2, PLCB3) and PDE1B/PDE1A/PDE1C.
PLCB1 group activates D-myo-Inositol 1,4,5-trisphosphate.
D-myo-Inositol 1,4,5-trisphosphate activates ITPR3.
Sucrose/D-Fructose/D-Glucose activates the complex of TAS1R3 + TAS1R2.
D-Phenylalanine/D-Alanine/D-Serine activates the complex of TAS1R3 + TAS1R2.
ADCY4/ADCY6/ADCY8 activates 3',5'-Cyclic AMP.
3',5'-Cyclic AMP activates PRKACB/PRKACA.
TAS1R2 binds TAS1R3.
Calcium cation activates TRPM5.
GMP activates GRM1/GRM4 and the complex of TAS1R1 + TAS1R3.
The complex of TAS1R1 + TAS1R3 activates GNAT3/GNB3/GNG13.
IMP activates GRM1/GRM4 and the complex of TAS1R1 + TAS1R3.
L-Glutamate activates GRM1/GRM4 and the complex of TAS1R1 + TAS1R3.
TAS1R1 binds TAS1R3.
Acetylcholine activates CHRM3.
ATP activates P2RX2, P2RX3, P2RY1 and P2RY4.
Hydrochloric acid activates PKD2L1.
Citrate activates PKD2L1.
(S)-Malate activates PKD2L1.
4-Aminobutanoate activates GABBR1/GABBR2 and GABRA4 group (GABRA4, GABRA2, GABRA5, GABRA1, GABRA6, GABRA3).
Serotonin activates HTR1B group (HTR1B, HTR1A, HTR1E, HTR1D, HTR1F).
Serotonin activates HTR3A/120238125 [HTR3]/120238126 [HTR3] by binding.

[Genes]
ENTPD2 (120226437): adenosinetriphosphatase [K01509; EC 3.6.1.-]
CHRM3 (120222084): muscarinic acetylcholine receptor M3 [K04131]
HTR1B (120220923): 5-hydroxytryptamine receptor 1B [K04153]
HTR1A (120221323): 5-hydroxytryptamine receptor 1A [K04153]
HTR1E (120221836): 5-hydroxytryptamine receptor 1E [K04153]
HTR1D (120230621): 5-hydroxytryptamine receptor 1D [K04153]
HTR1F (120247606): 5-hydroxytryptamine receptor 1F [K04153]
P2RY1 (120223100): P2Y purinoceptor 1 [K04270]
P2RY4 (120246060): LOW QUALITY PROTEIN: P2Y purinoceptor 4 [K04271]
CACNA1A (120245276): voltage-dependent P/Q-type calcium channel subunit alpha-1A isoform X1 [K04344]
PRKACB (120241649): cAMP-dependent protein kinase catalytic subunit beta isoform X1 [K04345; EC 2.7.11.11]
PRKACA (120245321): cAMP-dependent protein kinase catalytic subunit alpha isoform X1 [K04345; EC 2.7.11.11]
GNG13 (120241598): guanine nucleotide-binding protein G(I)/G(S)/G(O) subunit gamma-13 [K04547]
GRM1 (120231041): metabotropic glutamate receptor 1 [K04603]
GRM4 (120238190): metabotropic glutamate receptor 4 isoform X1 [K04607]
GABBR1 (120226573): gamma-aminobutyric acid type B receptor subunit 1 isoform X1 [K04615]
GABBR2 (120233517): gamma-aminobutyric acid type B receptor subunit 2 [K04615]
TAS1R1 (120245980): taste receptor type 1 member 1 isoform X1 [K04624]
TAS1R2 (120229819): taste receptor type 1 member 2 [K04625]
TAS1R3 (120242530): taste receptor type 1 member 3 [K04626]
HTR3A (120229927): 5-hydroxytryptamine receptor 3A isoform X1 [K04819]
120238125: 5-hydroxytryptamine receptor 3C-like [K04819]
120238126: 5-hydroxytryptamine receptor 3C-like [K04819]
SCNN1A (120221147): amiloride-sensitive sodium channel subunit alpha [K04824]
SCNN1B (120233248): amiloride-sensitive sodium channel subunit beta [K04825]
SCNN1G (120233297): amiloride-sensitive sodium channel subunit gamma [K04827]
ASIC2 (120246417): acid-sensing ion channel 2 [K04828]
SCN2A (120238317): voltage-gated sodium channel type II alpha [K04834]
SCN3A (120238326): voltage-gated sodium channel type III alpha [K04836]
SCN9A (120243914): voltage-gated sodium channel type IX alpha [K04841]
CACNA1C (120243774): voltage-dependent L-type calcium channel subunit alpha-1C [K04850]
KCNK5 (120233847): potassium channel subfamily K member 5 [K04916]
HCN4 (120235516): hyperpolarization activated cyclic nucleotide-gated potassium channel 4 [K04957]
ITPR3 (120238181): inositol 1,4,5-trisphosphate receptor type 3 isoform X1 [K04960]
TRPM5 (120233887): transient receptor potential cation channel subfamily M member 5 [K04980]
PKD2L1 (120243215): polycystic kidney disease 2-like 1 protein isoform X1 [K04990]
GABRA4 (120220953): gamma-aminobutyric acid receptor subunit alpha-4 [K05175]
GABRA2 (120220955): gamma-aminobutyric acid receptor subunit alpha-2 isoform X1 [K05175]
GABRA5 (120220993): gamma-aminobutyric acid receptor subunit alpha-5 [K05175]
GABRA1 (120221784): gamma-aminobutyric acid receptor subunit alpha-1 [K05175]
GABRA6 (120221787): gamma-aminobutyric acid receptor subunit alpha-6 [K05175]
GABRA3 (120222748): gamma-aminobutyric acid receptor subunit alpha-3 [K05175]
P2RX2 (120224513): P2X purinoceptor 2 isoform X1 [K05216]
P2RX3 (120240343): P2X purinoceptor 3 [K05217]
PLCB1 (120226357): 1-phosphatidylinositol 4,5-bisphosphate phosphodiesterase beta-1 [K05858; EC 3.1.4.11]
PLCB4 (120226638): 1-phosphatidylinositol 4,5-bisphosphate phosphodiesterase beta-4 isoform X1 [K05858; EC 3.1.4.11]
PLCB2 (120232253): 1-phosphatidylinositol 4,5-bisphosphate phosphodiesterase beta-2 [K05858; EC 3.1.4.11]
PLCB3 (120240178): 1-phosphatidylinositol 4,5-bisphosphate phosphodiesterase beta-3 [K05858; EC 3.1.4.11]
GNB3 (120220432): guanine nucleotide-binding protein G(I)/G(S)/G(T) subunit beta-3 [K07825]
ADCY4 (120247005): adenylate cyclase type 4 [K08044; EC 4.6.1.1]
ADCY6 (120223032): adenylate cyclase type 6 isoform X1 [K08046; EC 4.6.1.1]
ADCY8 (120221853): adenylate cyclase type 8 [K08048; EC 4.6.1.1]
120223858: putative taste receptor type 2 member 33 [K08474]
120223861: LOW QUALITY PROTEIN: taste receptor type 2 member 42-like [K08474]
120223862: taste receptor type 2 member 42-like [K08474]
120223864: taste receptor type 2 member 7-like [K08474]
120223865: taste receptor type 2 member 9-like [K08474]
TAS2R10 (120223866): taste receptor type 2 member 10 [K08474]
120223867: taste receptor type 2 member 7-like [K08474]
120223870: taste receptor type 2 member 46-like [K08474]
TAS2R38 (120232961): taste receptor type 2 member 38 [K08474]
TAS2R3 (120232969): taste receptor type 2 member 3 [K08474]
TAS2R4 (120232970): taste receptor type 2 member 4 [K08474]
TAS2R5 (120232997): taste receptor type 2 member 5 [K08474]
TAS2R16 (120236721): LOW QUALITY PROTEIN: taste receptor type 2 member 16 [K08474]
120238955: taste receptor type 2 member 41-like [K08474]
120238956: taste receptor type 2 member 134-like [K08474]
TAS2R39 (120238958): LOW QUALITY PROTEIN: taste receptor type 2 member 39 [K08474]
TAS2R1 (120247512): taste receptor type 2 member 1 [K08474]
120248155: taste receptor type 2 member 9-like [K08474]
PDE1B (120220032): calcium/calmodulin-dependent 3',5'-cyclic nucleotide phosphodiesterase 1B isoform X1 [K13755; EC 3.1.4.17]
PDE1A (120236707): calcium/calmodulin-dependent 3',5'-cyclic nucleotide phosphodiesterase 1A isoform X1 [K13755; EC 3.1.4.17]
PDE1C (120244567): calcium/calmodulin-dependent 3',5'-cyclic nucleotide phosphodiesterase 1C isoform X1 [K13755; EC 3.1.4.17]
GNAT3 (120245417): guanine nucleotide-binding protein G(t) subunit alpha 3 [K19729]

Name of this pathway: Taste transduction - Hyaena hyaena (striped hyena)
KEGG pathway hhv04742
Class: Organismal Systems > Sensory system
